Organism: Chlamydomonas reinhardtii
Source: MapMan bin assignment (MapMan 3, JGI v5.5)

Secretory pathway (9):
- CHLRE_01g005550v5 (uncharacterized protein)
- CHLRE_02g142687v5 (uncharacterized protein)
- CHLRE_04g218250v5 (uncharacterized protein)
- CHLRE_10g448200v5 (uncharacterized protein)
- CHLRE_12g486250v5 (uncharacterized protein)
- CHLRE_12g503850v5 (uncharacterized protein)
- CHLRE_12g506851v5 (uncharacterized protein)
- CHLRE_12g535900v5 (uncharacterized protein)
- CHLRE_16g664500v5 (uncharacterized protein)

MapMan bin: protein > postranslational modification;protein > targeting
Parent bin: protein > postranslational modification;protein
Child terms with annotated genes: protein > postranslational modification;protein > targeting > secretory pathway (9)
